MapMan bin: Lipid metabolism
Species: Chenopodium quinoa
Database: MapMan bin assignment (MapMan store resource 546)
Identifier: 5
Child terms with annotated genes: Lipid metabolism > fatty acid metabolism (284); Lipid metabolism > glycerolipid metabolism (252); Lipid metabolism > galactolipid and sulfolipid biosynthesis (22); Lipid metabolism > sphingolipid metabolism (77); Lipid metabolism > phytosterol metabolism (72); Lipid metabolism > lipid-A biosynthesis (12); Lipid metabolism > lipid trafficking (45); Lipid metabolism > lipid droplet-associated activities (41)

Lipid metabolism > fatty acid metabolism (284):
aur62039383-ra, aur62016745-ra, aur62035152-ra, aur62034134-ra, aur62032885-ra, aur62027735-ra, aur62043820-ra, aur62035224-ra, aur62039635-ra, aur62028208-ra, aur62000269-ra, aur62031798-ra, aur62024982-ra, aur62004684-ra, aur62019095-ra, aur62006039-ra, aur62041919-ra, aur62042261-ra, aur62020469-ra, aur62012262-ra, aur62041842-ra, aur62012771-ra, aur62021876-ra, aur62021887-ra, aur62032029-ra,
aur62044675-ra, aur62031910-ra, aur62013837-ra, aur62000823-ra, aur62026969-ra, aur62026303-ra, aur62041407-ra, aur62008879-ra, aur62008912-ra, aur62010951-ra, aur62010904-ra, aur62020751-ra, aur62009675-ra, aur62036394-ra, aur62006329-ra, aur62016854-ra, aur62024498-ra, aur62005038-ra, aur62041212-ra, aur62022894-ra, aur62026498-ra, aur62005413-ra, aur62039280-ra, aur62005897-ra, aur62035785-ra,
aur62011858-ra, aur62009702-ra, aur62032347-ra, aur62038370-ra, aur62018508-ra, aur62002090-ra, aur62021722-ra, aur62002566-ra, aur62007261-ra, aur62015745-ra, aur62023782-ra, aur62033409-ra, aur62036515-ra, aur62026083-ra, aur62018045-ra, aur62029660-ra, aur62013790-ra, aur62011956-ra, aur62011036-ra, aur62022895-ra, aur62044554-ra, aur62026115-ra, aur62004145-ra, aur62003139-ra, aur62002850-ra,
aur62012037-ra, aur62001293-ra, aur62026967-ra, aur62037670-ra, aur62037021-ra, aur62040907-ra, aur62002731-ra, aur62021906-ra, aur62016378-ra, aur62024005-ra, aur62002408-ra, aur62041363-ra, aur62032269-ra, aur62028876-ra, aur62034881-ra, aur62033336-ra, aur62021072-ra, aur62039771-ra, aur62030236-ra, aur62023875-ra, aur62030803-ra, aur62026627-ra, aur62031829-ra, aur62011559-ra, aur62024161-ra,
aur62011680-ra, aur62019168-ra, aur62016136-ra, aur62016340-ra, aur62007896-ra, aur62039936-ra, aur62012319-ra, aur62022407-ra, aur62020911-ra, aur62018737-ra, aur62023575-ra, aur62022959-ra, aur62042410-ra, aur62034132-ra, aur62015373-ra, aur62024703-ra, aur62044250-ra, aur62008021-ra, aur62023784-ra, aur62015572-ra, aur62024199-ra, aur62037059-ra, aur62026501-ra, aur62005569-ra, aur62004536-ra,
aur62009627-ra, aur62018517-ra, aur62041628-ra, aur62008987-ra, aur62040960-ra, aur62002407-ra, aur62017321-ra, aur62016551-ra, aur62025900-ra, aur62025864-ra, aur62043777-ra, aur62014351-ra, aur62019094-ra, aur62011061-ra, aur62013706-ra, aur62021422-ra, aur62002405-ra, aur62024194-ra, aur62017459-ra, aur62006617-ra, aur62015104-ra, aur62032527-ra, aur62029656-ra, aur62006421-ra, aur62023319-ra,
aur62024778-ra, aur62022283-ra, aur62008984-ra, aur62040776-ra, aur62000932-ra, aur62041368-ra, aur62016133-ra, aur62023365-ra, aur62042172-ra, aur62041411-ra, aur62017509-ra, aur62033438-ra, aur62025278-ra, aur62036085-ra, aur62002026-ra, aur62027962-ra, aur62042164-ra, aur62029770-ra, aur62011311-ra, aur62003079-ra, aur62041365-ra, aur62002406-ra, aur62005679-ra, aur62043529-ra, aur62009235-ra,
yp_009380139.1, aur62031459-ra, aur62019218-ra, aur62004321-ra, aur62004658-ra, aur62012261-ra, aur62023783-ra, aur62022416-ra, aur62022664-ra, aur62010125-ra, aur62011765-ra, aur62022718-ra, aur62028282-ra, aur62025866-ra, aur62004551-ra, aur62027574-ra, aur62000288-ra, aur62033323-ra, aur62009644-ra, aur62016077-ra, aur62008377-ra, aur62036768-ra, aur62032441-ra, aur62018561-ra, aur62041497-ra,
aur62043528-ra, aur62022280-ra, aur62021817-ra, aur62003659-ra, aur62011521-ra, aur62006198-ra, aur62038348-ra, aur62022354-ra, aur62006476-ra, aur62005540-ra, aur62041960-ra, aur62043702-ra, aur62017566-ra, aur62006636-ra, aur62018092-ra, aur62012752-ra, aur62012842-ra, aur62007480-ra, aur62034133-ra, aur62036244-ra, aur62035387-ra, aur62032522-ra, aur62003772-ra, aur62001851-ra, aur62036084-ra,
aur62015742-ra, aur62001130-ra, aur62029083-ra, aur62005149-ra, aur62029988-ra, aur62010958-ra, aur62034355-ra, aur62029569-ra, aur62007959-ra, aur62016505-ra, aur62023785-ra, aur62002137-ra, aur62016339-ra, aur62016208-ra, aur62032014-ra, aur62023781-ra, aur62029827-ra, aur62043372-ra, aur62013121-ra, aur62002885-ra, aur62015741-ra, aur62023314-ra, aur62020902-ra, aur62014352-ra, aur62015247-ra,
aur62001878-ra, aur62024200-ra, aur62032722-ra, aur62024523-ra, aur62041929-ra, aur62030181-ra, aur62032089-ra, aur62001839-ra, aur62018912-ra, aur62021286-ra, aur62005539-ra, aur62001601-ra, aur62002730-ra, aur62021720-ra, aur62014578-ra, aur62037321-ra, aur62008379-ra, aur62002396-ra, aur62020858-ra, aur62011522-ra, aur62044553-ra, aur62022202-ra, aur62021468-ra, aur62020467-ra, aur62028388-ra,
aur62015050-ra, aur62035589-ra, aur62026367-ra, aur62024611-ra, aur62021461-ra, aur62000752-ra, aur62035979-ra, aur62014075-ra, aur62027604-ra

Lipid metabolism > glycerolipid metabolism (252):
aur62000096-ra, aur62000108-ra, aur62000143-ra, aur62000192-ra, aur62000232-ra, aur62000417-ra, aur62000488-ra, aur62000562-ra, aur62000725-ra, aur62001068-ra, aur62001101-ra, aur62001110-ra, aur62001385-ra, aur62001501-ra, aur62001657-ra, aur62001923-ra, aur62001948-ra, aur62001949-ra, aur62002041-ra, aur62002388-ra, aur62002540-ra, aur62002771-ra, aur62002799-ra, aur62002802-ra, aur62002858-ra,
aur62003051-ra, aur62003329-ra, aur62003395-ra, aur62003501-ra, aur62003536-ra, aur62003542-ra, aur62003756-ra, aur62003858-ra, aur62003859-ra, aur62003887-ra, aur62004087-ra, aur62004088-ra, aur62004275-ra, aur62004279-ra, aur62004368-ra, aur62004472-ra, aur62004601-ra, aur62004784-ra, aur62005239-ra, aur62006542-ra, aur62006578-ra, aur62006833-ra, aur62006915-ra, aur62007103-ra, aur62007113-ra,
aur62007127-ra, aur62007143-ra, aur62007335-ra, aur62007353-ra, aur62007488-ra, aur62007599-ra, aur62007600-ra, aur62007862-ra, aur62008503-ra, aur62008665-ra, aur62008767-ra, aur62008926-ra, aur62008934-ra, aur62008998-ra, aur62009107-ra, aur62009164-ra, aur62009797-ra, aur62009812-ra, aur62009869-ra, aur62010317-ra, aur62010577-ra, aur62011113-ra, aur62011137-ra, aur62011359-ra, aur62011496-ra,
aur62011519-ra, aur62011529-ra, aur62011584-ra, aur62011763-ra, aur62011834-ra, aur62011938-ra, aur62012387-ra, aur62012675-ra, aur62012678-ra, aur62012940-ra, aur62013350-ra, aur62013549-ra, aur62013749-ra, aur62013829-ra, aur62014106-ra, aur62014108-ra, aur62014363-ra, aur62014419-ra, aur62014763-ra, aur62014903-ra, aur62014906-ra, aur62015119-ra, aur62015262-ra, aur62015459-ra, aur62016028-ra,
aur62016259-ra, aur62016312-ra, aur62016337-ra, aur62016351-ra, aur62016397-ra, aur62016702-ra, aur62016942-ra, aur62017313-ra, aur62017811-ra, aur62017850-ra, aur62017855-ra, aur62018063-ra, aur62018641-ra, aur62018665-ra, aur62018666-ra, aur62018869-ra, aur62018893-ra, aur62019105-ra, aur62019155-ra, aur62019269-ra, aur62019285-ra, aur62019324-ra, aur62019966-ra, aur62019983-ra, aur62019984-ra,
aur62020120-ra, aur62020560-ra, aur62020564-ra, aur62021233-ra, aur62021334-ra, aur62021339-ra, aur62021365-ra, aur62021588-ra, aur62021790-ra, aur62021978-ra, aur62021981-ra, aur62022060-ra, aur62022357-ra, aur62022441-ra, aur62022442-ra, aur62022444-ra, aur62022577-ra, aur62023303-ra, aur62023323-ra, aur62023324-ra, aur62023325-ra, aur62023402-ra, aur62023478-ra, aur62023543-ra, aur62023564-ra,
aur62023652-ra, aur62023800-ra, aur62023920-ra, aur62023921-ra, aur62024062-ra, aur62024066-ra, aur62024399-ra, aur62024508-ra, aur62024609-ra, aur62024676-ra, aur62024939-ra, aur62025175-ra, aur62025471-ra, aur62025548-ra, aur62025600-ra, aur62025993-ra, aur62026095-ra, aur62026153-ra, aur62026219-ra, aur62026631-ra, aur62026732-ra, aur62027140-ra, aur62027446-ra, aur62027463-ra, aur62027489-ra,
aur62027867-ra, aur62027868-ra, aur62028999-ra, aur62029034-ra, aur62029144-ra, aur62029520-ra, aur62029591-ra, aur62029592-ra, aur62029594-ra, aur62029598-ra, aur62030245-ra, aur62030382-ra, aur62030540-ra, aur62030605-ra, aur62031111-ra, aur62031113-ra, aur62031160-ra, aur62031163-ra, aur62031164-ra, aur62031170-ra, aur62031240-ra, aur62031255-ra, aur62031515-ra, aur62031720-ra, aur62032254-ra,
aur62032607-ra, aur62032760-ra, aur62033104-ra, aur62033249-ra, aur62033254-ra, aur62033277-ra, aur62033491-ra, aur62033852-ra, aur62033858-ra, aur62033935-ra, aur62033992-ra, aur62034092-ra, aur62034351-ra, aur62034758-ra, aur62034844-ra, aur62034888-ra, aur62035207-ra, aur62035974-ra, aur62036574-ra, aur62036577-ra, aur62036578-ra, aur62036730-ra, aur62036906-ra, aur62037249-ra, aur62037259-ra,
aur62038007-ra, aur62038009-ra, aur62038124-ra, aur62038320-ra, aur62038322-ra, aur62038645-ra, aur62039069-ra, aur62039245-ra, aur62039310-ra, aur62039312-ra, aur62039326-ra, aur62039981-ra, aur62040036-ra, aur62040290-ra, aur62040714-ra, aur62041623-ra, aur62041627-ra, aur62041667-ra, aur62041676-ra, aur62041738-ra, aur62041739-ra, aur62042376-ra, aur62042543-ra, aur62043931-ra, aur62044157-ra,
aur62044208-ra, aur62044700-ra

Lipid metabolism > galactolipid and sulfolipid biosynthesis (22):
- aur62004308-ra
- aur62009135-ra
- aur62011205-ra
- aur62012278-ra
- aur62013282-ra
- aur62016249-ra
- aur62020689-ra
- aur62022413-ra
- aur62022759-ra
- aur62022920-ra
- aur62024785-ra
- aur62025812-ra
- aur62030739-ra
- aur62032434-ra
- aur62032771-ra
- aur62032774-ra
- aur62036377-ra
- aur62039119-ra
- aur62040997-ra
- aur62042171-ra
- aur62042288-ra
- aur62043945-ra

Lipid metabolism > sphingolipid metabolism (77):
aur62028789-ra, aur62012784-ra, aur62007031-ra, aur62005648-ra, aur62002884-ra, aur62042438-ra, aur62004401-ra, aur62012782-ra, aur62016991-ra, aur62022855-ra, aur62032743-ra, aur62020838-ra, aur62040937-ra, aur62008750-ra, aur62031975-ra, aur62022734-ra, aur62014272-ra, aur62040148-ra, aur62007824-ra, aur62015015-ra, aur62008766-ra, aur62023915-ra, aur62021871-ra, aur62035016-ra, aur62021404-ra,
aur62012827-ra, aur62038326-ra, aur62007825-ra, aur62022627-ra, aur62002159-ra, aur62043086-ra, aur62025488-ra, aur62014726-ra, aur62009269-ra, aur62012223-ra, aur62020071-ra, aur62026765-ra, aur62042620-ra, aur62022607-ra, aur62040887-ra, aur62016908-ra, aur62021284-ra, aur62035247-ra, aur62029098-ra, aur62029525-ra, aur62005768-ra, aur62026766-ra, aur62041898-ra, aur62003021-ra, aur62019894-ra,
aur62013506-ra, aur62005937-ra, aur62026901-ra, aur62040892-ra, aur62028126-ra, aur62002234-ra, aur62007030-ra, aur62004521-ra, aur62014800-ra, aur62034784-ra, aur62004421-ra, aur62006503-ra, aur62022268-ra, aur62013507-ra, aur62010893-ra, aur62040786-ra, aur62004854-ra, aur62019893-ra, aur62025472-ra, aur62018578-ra, aur62028902-ra, aur62044471-ra, aur62015446-ra, aur62015294-ra, aur62021873-ra,
aur62001710-ra, aur62016075-ra

Lipid metabolism > phytosterol metabolism (72):
- aur62036718-ra
- aur62036512-ra
- aur62026091-ra
- aur62032682-ra
- aur62006726-ra
- aur62015201-ra
- aur62009400-ra
- aur62025474-ra
- aur62014967-ra
- aur62044644-ra
- aur62006957-ra
- aur62018731-ra
- aur62041416-ra
- aur62008882-ra
- aur62015913-ra
- aur62011188-ra
- aur62032675-ra
- aur62008763-ra
- aur62025664-ra
- aur62036590-ra
- aur62022390-ra
- aur62002350-ra
- aur62012794-ra
- aur62032065-ra
- aur62021865-ra
- aur62032066-ra
- aur62017664-ra
- aur62012792-ra
- aur62033541-ra
- aur62000605-ra
- aur62027541-ra
- aur62018172-ra
- aur62035814-ra
- aur62001341-ra
- aur62023839-ra
- aur62026689-ra
- aur62027540-ra
- aur62026696-ra
- aur62007268-ra
- aur62034309-ra
- aur62023373-ra
- aur62035816-ra
- aur62031173-ra
- aur62013876-ra
- aur62032072-ra
- aur62023083-ra
- aur62001384-ra
- aur62035811-ra
- aur62021860-ra
- aur62031826-ra
- aur62033540-ra
- aur62043104-ra
- aur62032713-ra
- aur62035815-ra
- aur62010519-ra
- aur62013783-ra
- aur62009016-ra
- aur62032068-ra
- aur62013593-ra
- aur62020046-ra
- aur62000371-ra
- aur62013297-ra
- aur62017380-ra
- aur62024756-ra
- aur62015914-ra
- aur62012787-ra
- aur62025596-ra
- aur62038204-ra
- aur62033583-ra
- aur62032039-ra
- aur62024757-ra
- aur62013600-ra

Lipid metabolism > lipid-A biosynthesis (12):
aur62012635-ra, aur62014248-ra, aur62015110-ra, aur62015801-ra, aur62017573-ra, aur62020414-ra, aur62022021-ra, aur62027411-ra, aur62031326-ra, aur62033601-ra, aur62037894-ra, aur62038473-ra

Lipid metabolism > lipid trafficking (45):
- aur62037651-ra
- aur62029779-ra
- aur62009854-ra
- aur62009558-ra
- aur62013219-ra
- aur62019718-ra
- aur62035683-ra
- aur62005914-ra
- aur62037494-ra
- aur62006428-ra
- aur62041052-ra
- aur62005178-ra
- aur62014302-ra
- aur62000789-ra
- aur62036927-ra
- aur62017127-ra
- aur62006066-ra
- aur62035487-ra
- aur62028151-ra
- aur62031652-ra
- aur62027316-ra
- aur62026302-ra
- aur62002959-ra
- aur62006673-ra
- aur62007416-ra
- aur62014993-ra
- aur62000331-ra
- aur62034096-ra
- aur62035561-ra
- aur62019717-ra
- aur62032107-ra
- aur62032108-ra
- aur62042419-ra
- aur62007764-ra
- aur62001515-ra
- aur62001770-ra
- aur62014340-ra
- aur62026497-ra
- aur62002542-ra
- aur62032168-ra
- aur62004759-ra
- aur62029128-ra
- aur62038882-ra
- aur62019081-ra
- aur62010234-ra

Lipid metabolism > lipid droplet-associated activities (41):
- aur62000310-ra
- aur62000766-ra
- aur62002243-ra
- aur62005203-ra
- aur62005619-ra
- aur62006654-ra
- aur62008167-ra
- aur62008664-ra
- aur62012221-ra
- aur62016175-ra
- aur62018510-ra
- aur62020909-ra
- aur62022399-ra
- aur62022853-ra
- aur62024111-ra
- aur62025381-ra
- aur62025382-ra
- aur62025383-ra
- aur62028367-ra
- aur62028370-ra
- aur62029572-ra
- aur62029574-ra
- aur62029575-ra
- aur62033105-ra
- aur62035093-ra
- aur62035636-ra
- aur62036608-ra
- aur62036609-ra
- aur62036611-ra
- aur62036614-ra
- aur62036943-ra
- aur62038844-ra
- aur62038845-ra
- aur62039500-ra
- aur62040213-ra
- aur62043538-ra
- aur62043949-ra
- aur62043950-ra
- aur62044340-ra
- aur62044440-ra
- aur62044500-ra
